Carbohydrates and related molecules in Algoriphagus antarcticus DSM 15986
Subsystem of EMBL GEMs Algoriphagus antarcticus DSM 15986, a genome-scale metabolic model of Algoriphagus antarcticus DSM 15986. It holds 3 reactions and 2 genes.
The model file names no subsystems; reactions are grouped by the subsystem or pathway that their identifiers have in BiGG, VMH, KEGG or MetaCyc, so a group may be only a fragment of its pathway.

1. Aldehyde dehydrogenase  propanal  NAD
   H2O + NAD+ + Propanal -> 2 H+ + NADH + Propionate (n-C3:0)  (cytosol)
   Genes: WP_086540121.1

2. FORAMD, EC 3.5.1.49
   H2O + Formamide -> Formate + Ammonium  (cytosol)

3. Maltodextrin glucosidase  dextrin
   2 H2O + Dextrin -> 2 D-Glucose  (cytosol)
   Genes: WP_086539874.1